Glyma.20G193000 targets (part 1 of 2)
Glycine max, PlantRegMap

Method: promoter scan with the factor's binding motif, no further support

Genes with the motif in their promoter (2193):
Glyma.01G001800, Glyma.01G002900, Glyma.01G008500, Glyma.01G009000, Glyma.01G012100, Glyma.01G013100, Glyma.01G013200, Glyma.01G013900, Glyma.01G015400, Glyma.01G015600, Glyma.01G016700, Glyma.01G017200, Glyma.01G021500, Glyma.01G022700, Glyma.01G031900, Glyma.01G037500, Glyma.01G042400, Glyma.01G042900, Glyma.01G048900, Glyma.01G056700, Glyma.01G056900, Glyma.01G059100, Glyma.01G060000, Glyma.01G061600, Glyma.01G063600,
Glyma.01G081400, Glyma.01G081900, Glyma.01G091500, Glyma.01G093400, Glyma.01G094700, Glyma.01G097900, Glyma.01G100000, Glyma.01G102400, Glyma.01G102600, Glyma.01G109000, Glyma.01G111200, Glyma.01G114500, Glyma.01G118600, Glyma.01G120500, Glyma.01G125200, Glyma.01G126000, Glyma.01G133600, Glyma.01G134700, Glyma.01G135500, Glyma.01G136200, Glyma.01G138700, Glyma.01G141000, Glyma.01G144100, Glyma.01G144900, Glyma.01G146200,
Glyma.01G146900, Glyma.01G147500, Glyma.01G155200, Glyma.01G156700, Glyma.01G158400, Glyma.01G160000, Glyma.01G160300, Glyma.01G161700, Glyma.01G165400, Glyma.01G165600, Glyma.01G171200, Glyma.01G174900, Glyma.01G175600, Glyma.01G177900, Glyma.01G184300, Glyma.01G186100, Glyma.01G193800, Glyma.01G197000, Glyma.01G199200, Glyma.01G200100, Glyma.01G200200, Glyma.01G205000, Glyma.01G206700, Glyma.01G211100, Glyma.01G214400,
Glyma.01G215700, Glyma.01G217900, Glyma.01G219600, Glyma.01G224100, Glyma.01G228500, Glyma.01G229100, Glyma.01G230300, Glyma.01G231000, Glyma.01G231100, Glyma.01G233800, Glyma.01G235000, Glyma.01G241400, Glyma.01G244800, Glyma.01G245600, Glyma.02G000500, Glyma.02G003400, Glyma.02G004300, Glyma.02G005500, Glyma.02G006200, Glyma.02G007900, Glyma.02G011800, Glyma.02G013900, Glyma.02G015200, Glyma.02G015700, Glyma.02G018300,
Glyma.02G019600, Glyma.02G021700, Glyma.02G024200, Glyma.02G029200, Glyma.02G031200, Glyma.02G032300, Glyma.02G032600, Glyma.02G032900, Glyma.02G046800, Glyma.02G052400, Glyma.02G054200, Glyma.02G055100, Glyma.02G060100, Glyma.02G061800, Glyma.02G062600, Glyma.02G069700, Glyma.02G070400, Glyma.02G073900, Glyma.02G074200, Glyma.02G074500, Glyma.02G076400, Glyma.02G079300, Glyma.02G079500, Glyma.02G080600, Glyma.02G083100,
Glyma.02G086100, Glyma.02G088500, Glyma.02G095700, Glyma.02G099600, Glyma.02G100600, Glyma.02G102500, Glyma.02G103200, Glyma.02G112300, Glyma.02G112800, Glyma.02G113600, Glyma.02G113900, Glyma.02G114600, Glyma.02G114700, Glyma.02G118800, Glyma.02G119600, Glyma.02G120100, Glyma.02G121200, Glyma.02G121600, Glyma.02G122700, Glyma.02G128800, Glyma.02G130600, Glyma.02G133900, Glyma.02G134400, Glyma.02G134700, Glyma.02G137800,
Glyma.02G139300, Glyma.02G140900, Glyma.02G143100, Glyma.02G149900, Glyma.02G150600, Glyma.02G151100, Glyma.02G160000, Glyma.02G161900, Glyma.02G170500, Glyma.02G173000, Glyma.02G178400, Glyma.02G180600, Glyma.02G181100, Glyma.02G184200, Glyma.02G184700, Glyma.02G185400, Glyma.02G190500, Glyma.02G191300, Glyma.02G193500, Glyma.02G194000, Glyma.02G197600, Glyma.02G201500, Glyma.02G202700, Glyma.02G203700, Glyma.02G205800,
Glyma.02G206700, Glyma.02G211700, Glyma.02G212200, Glyma.02G214700, Glyma.02G215300, Glyma.02G216000, Glyma.02G218500, Glyma.02G219100, Glyma.02G224400, Glyma.02G230200, Glyma.02G230500, Glyma.02G231700, Glyma.02G236000, Glyma.02G236800, Glyma.02G238700, Glyma.02G249600, Glyma.02G250600, Glyma.02G252500, Glyma.02G254900, Glyma.02G261400, Glyma.02G263400, Glyma.02G264800, Glyma.02G264900, Glyma.02G268400, Glyma.02G268500,
Glyma.02G273500, Glyma.02G274800, Glyma.02G275400, Glyma.02G277900, Glyma.02G280200, Glyma.02G281800, Glyma.02G283400, Glyma.02G283600, Glyma.02G286400, Glyma.02G290300, Glyma.02G290400, Glyma.02G291000, Glyma.02G291400, Glyma.02G291600, Glyma.02G295100, Glyma.02G296100, Glyma.02G296200, Glyma.02G297000, Glyma.02G298400, Glyma.02G298500, Glyma.02G300700, Glyma.02G304100, Glyma.02G306000, Glyma.03G002600, Glyma.03G009700,
Glyma.03G010200, Glyma.03G014700, Glyma.03G017400, Glyma.03G031100, Glyma.03G033700, Glyma.03G034100, Glyma.03G034400, Glyma.03G034800, Glyma.03G037100, Glyma.03G037300, Glyma.03G037400, Glyma.03G039000, Glyma.03G042400, Glyma.03G044200, Glyma.03G048900, Glyma.03G054300, Glyma.03G054500, Glyma.03G055200, Glyma.03G060100, Glyma.03G062800, Glyma.03G066500, Glyma.03G067100, Glyma.03G070600, Glyma.03G071200, Glyma.03G075700,
Glyma.03G077600, Glyma.03G077800, Glyma.03G083800, Glyma.03G084200, Glyma.03G086600, Glyma.03G089600, Glyma.03G090700, Glyma.03G093600, Glyma.03G098700, Glyma.03G099700, Glyma.03G100300, Glyma.03G101800, Glyma.03G102100, Glyma.03G102200, Glyma.03G102700, Glyma.03G106700, Glyma.03G107000, Glyma.03G107200, Glyma.03G114200, Glyma.03G114400, Glyma.03G115000, Glyma.03G117900, Glyma.03G121800, Glyma.03G124400, Glyma.03G128300,
Glyma.03G130900, Glyma.03G132300, Glyma.03G134900, Glyma.03G135900, Glyma.03G141100, Glyma.03G142900, Glyma.03G144000, Glyma.03G144800, Glyma.03G147300, Glyma.03G151000, Glyma.03G157600, Glyma.03G159200, Glyma.03G163800, Glyma.03G164900, Glyma.03G167500, Glyma.03G172300, Glyma.03G172500, Glyma.03G174400, Glyma.03G178700, Glyma.03G180300, Glyma.03G180400, Glyma.03G183800, Glyma.03G190100, Glyma.03G192500, Glyma.03G192600,
Glyma.03G197300, Glyma.03G197500, Glyma.03G197600, Glyma.03G199800, Glyma.03G202800, Glyma.03G204800, Glyma.03G207500, Glyma.03G208400, Glyma.03G213800, Glyma.03G216600, Glyma.03G220000, Glyma.03G224500, Glyma.03G225300, Glyma.03G226600, Glyma.03G232600, Glyma.03G233300, Glyma.03G239600, Glyma.03G242300, Glyma.03G244400, Glyma.03G250200, Glyma.03G250900, Glyma.03G254000, Glyma.03G254700, Glyma.03G261400, Glyma.03G262400,
Glyma.03G263300, Glyma.04G000100, Glyma.04G000900, Glyma.04G001300, Glyma.04G003000, Glyma.04G003900, Glyma.04G004400, Glyma.04G005200, Glyma.04G007100, Glyma.04G012500, Glyma.04G015900, Glyma.04G017100, Glyma.04G018900, Glyma.04G021200, Glyma.04G025700, Glyma.04G027400, Glyma.04G033700, Glyma.04G047000, Glyma.04G050600, Glyma.04G055500, Glyma.04G060600, Glyma.04G069000, Glyma.04G071800, Glyma.04G073700, Glyma.04G077500,
Glyma.04G079200, Glyma.04G087700, Glyma.04G087900, Glyma.04G089900, Glyma.04G091400, Glyma.04G093000, Glyma.04G097800, Glyma.04G105700, Glyma.04G107000, Glyma.04G110100, Glyma.04G112400, Glyma.04G116800, Glyma.04G117700, Glyma.04G120100, Glyma.04G130200, Glyma.04G130900, Glyma.04G135300, Glyma.04G136500, Glyma.04G141100, Glyma.04G141800, Glyma.04G144300, Glyma.04G149000, Glyma.04G151100, Glyma.04G152900, Glyma.04G153100,
Glyma.04G153600, Glyma.04G155300, Glyma.04G158300, Glyma.04G159800, Glyma.04G160600, Glyma.04G164000, Glyma.04G168300, Glyma.04G170300, Glyma.04G170900, Glyma.04G171000, Glyma.04G171100, Glyma.04G174600, Glyma.04G178700, Glyma.04G181800, Glyma.04G187800, Glyma.04G188800, Glyma.04G189000, Glyma.04G190000, Glyma.04G190700, Glyma.04G194500, Glyma.04G199700, Glyma.04G200600, Glyma.04G206400, Glyma.04G207000, Glyma.04G207200,
Glyma.04G210100, Glyma.04G215100, Glyma.04G215800, Glyma.04G218600, Glyma.04G219700, Glyma.04G220200, Glyma.04G220500, Glyma.04G221300, Glyma.04G225300, Glyma.04G233500, Glyma.04G233700, Glyma.04G237700, Glyma.04G238100, Glyma.04G238300, Glyma.04G240900, Glyma.04G245100, Glyma.04G245700, Glyma.04G248000, Glyma.04G252700, Glyma.04G255500, Glyma.04G257400, Glyma.05G002200, Glyma.05G002400, Glyma.05G003500, Glyma.05G004800,
Glyma.05G008100, Glyma.05G008900, Glyma.05G009700, Glyma.05G013200, Glyma.05G017900, Glyma.05G019400, Glyma.05G025500, Glyma.05G028500, Glyma.05G030000, Glyma.05G032800, Glyma.05G034600, Glyma.05G035000, Glyma.05G037200, Glyma.05G037600, Glyma.05G038400, Glyma.05G041000, Glyma.05G045400, Glyma.05G050200, Glyma.05G052300, Glyma.05G052600, Glyma.05G053200, Glyma.05G053400, Glyma.05G054900, Glyma.05G056100, Glyma.05G056300,
Glyma.05G056900, Glyma.05G057500, Glyma.05G058700, Glyma.05G062400, Glyma.05G070600, Glyma.05G070800, Glyma.05G075600, Glyma.05G081800, Glyma.05G081900, Glyma.05G089700, Glyma.05G090100, Glyma.05G091500, Glyma.05G091800, Glyma.05G094200, Glyma.05G106300, Glyma.05G106400, Glyma.05G110900, Glyma.05G111700, Glyma.05G113800, Glyma.05G114500, Glyma.05G118300, Glyma.05G118700, Glyma.05G122400, Glyma.05G124700, Glyma.05G126200,
Glyma.05G126800, Glyma.05G128000, Glyma.05G131300, Glyma.05G133600, Glyma.05G134500, Glyma.05G134900, Glyma.05G139000, Glyma.05G139800, Glyma.05G143000, Glyma.05G146600, Glyma.05G151400, Glyma.05G152000, Glyma.05G152500, Glyma.05G156900, Glyma.05G157600, Glyma.05G158800, Glyma.05G165200, Glyma.05G168500, Glyma.05G169500, Glyma.05G169900, Glyma.05G180500, Glyma.05G183100, Glyma.05G184600, Glyma.05G186100, Glyma.05G188600,
Glyma.05G190300, Glyma.05G191700, Glyma.05G194200, Glyma.05G195800, Glyma.05G196000, Glyma.05G196700, Glyma.05G197700, Glyma.05G198000, Glyma.05G202300, Glyma.05G206600, Glyma.05G208400, Glyma.05G210800, Glyma.05G215300, Glyma.05G218900, Glyma.05G224200, Glyma.05G228000, Glyma.05G228500, Glyma.05G229200, Glyma.05G232400, Glyma.05G233300, Glyma.05G234300, Glyma.05G234900, Glyma.05G237100, Glyma.05G238000, Glyma.05G238900,
Glyma.05G240000, Glyma.05G243200, Glyma.05G243300, Glyma.06G001600, Glyma.06G003200, Glyma.06G004500, Glyma.06G006500, Glyma.06G007100, Glyma.06G008700, Glyma.06G013600, Glyma.06G016900, Glyma.06G025200, Glyma.06G027200, Glyma.06G027700, Glyma.06G030500, Glyma.06G034200, Glyma.06G036500, Glyma.06G036900, Glyma.06G045300, Glyma.06G051400, Glyma.06G053800, Glyma.06G054900, Glyma.06G058600, Glyma.06G060600, Glyma.06G063000,
Glyma.06G063500, Glyma.06G066300, Glyma.06G067100, Glyma.06G069300, Glyma.06G071500, Glyma.06G072000, Glyma.06G073100, Glyma.06G077100, Glyma.06G077700, Glyma.06G078200, Glyma.06G080300, Glyma.06G081200, Glyma.06G087400, Glyma.06G089000, Glyma.06G090900, Glyma.06G101000, Glyma.06G102100, Glyma.06G105300, Glyma.06G106000, Glyma.06G106600, Glyma.06G116900, Glyma.06G123300, Glyma.06G125600, Glyma.06G125800, Glyma.06G134500,
Glyma.06G137200, Glyma.06G137300, Glyma.06G149200, Glyma.06G150500, Glyma.06G152100, Glyma.06G154700, Glyma.06G156400, Glyma.06G157600, Glyma.06G164000, Glyma.06G164400, Glyma.06G169900, Glyma.06G170100, Glyma.06G170300, Glyma.06G174800, Glyma.06G175400, Glyma.06G175500, Glyma.06G176800, Glyma.06G177200, Glyma.06G177900, Glyma.06G182100, Glyma.06G187500, Glyma.06G190200, Glyma.06G191200, Glyma.06G193600, Glyma.06G194900,
Glyma.06G197100, Glyma.06G198900, Glyma.06G199300, Glyma.06G199900, Glyma.06G204900, Glyma.06G205100, Glyma.06G205300, Glyma.06G205600, Glyma.06G208200, Glyma.06G210600, Glyma.06G211200, Glyma.06G214800, Glyma.06G222700, Glyma.06G224900, Glyma.06G225700, Glyma.06G227100, Glyma.06G233100, Glyma.06G244300, Glyma.06G249100, Glyma.06G250700, Glyma.06G252300, Glyma.06G253700, Glyma.06G254300, Glyma.06G255200, Glyma.06G258600,
Glyma.06G260000, Glyma.06G260500, Glyma.06G264800, Glyma.06G265700, Glyma.06G270700, Glyma.06G284000, Glyma.06G284400, Glyma.06G285000, Glyma.06G286900, Glyma.06G287600, Glyma.06G289300, Glyma.06G289700, Glyma.06G293900, Glyma.06G294100, Glyma.06G295100, Glyma.06G295300, Glyma.06G296900, Glyma.06G302000, Glyma.06G303100, Glyma.06G303400, Glyma.06G305600, Glyma.06G307500, Glyma.06G314800, Glyma.06G316200, Glyma.06G318200,
Glyma.06G323400, Glyma.07G001000, Glyma.07G005300, Glyma.07G005400, Glyma.07G006300, Glyma.07G012600, Glyma.07G012700, Glyma.07G021200, Glyma.07G025500, Glyma.07G025800, Glyma.07G027400, Glyma.07G034700, Glyma.07G036400, Glyma.07G049600, Glyma.07G051200, Glyma.07G051500, Glyma.07G057900, Glyma.07G067700, Glyma.07G070100, Glyma.07G074800, Glyma.07G078700, Glyma.07G079000, Glyma.07G083400, Glyma.07G086600, Glyma.07G094200,
Glyma.07G096400, Glyma.07G097300, Glyma.07G097700, Glyma.07G098200, Glyma.07G099200, Glyma.07G100300, Glyma.07G100400, Glyma.07G101000, Glyma.07G102000, Glyma.07G106000, Glyma.07G109100, Glyma.07G112000, Glyma.07G114900, Glyma.07G117000, Glyma.07G117500, Glyma.07G119900, Glyma.07G121000, Glyma.07G121100, Glyma.07G122900, Glyma.07G124600, Glyma.07G127700, Glyma.07G129100, Glyma.07G129800, Glyma.07G130700, Glyma.07G132600,
Glyma.07G134500, Glyma.07G134900, Glyma.07G138200, Glyma.07G142700, Glyma.07G142900, Glyma.07G147000, Glyma.07G147400, Glyma.07G148400, Glyma.07G148500, Glyma.07G149900, Glyma.07G153300, Glyma.07G155200, Glyma.07G168300, Glyma.07G169500, Glyma.07G170200, Glyma.07G171200, Glyma.07G174700, Glyma.07G176300, Glyma.07G178200, Glyma.07G178700, Glyma.07G180200, Glyma.07G182200, Glyma.07G190300, Glyma.07G191300, Glyma.07G195800,
Glyma.07G196100, Glyma.07G198900, Glyma.07G213800, Glyma.07G215300, Glyma.07G218100, Glyma.07G221700, Glyma.07G225700, Glyma.07G225900, Glyma.07G226600, Glyma.07G227400, Glyma.07G227500, Glyma.07G229000, Glyma.07G232200, Glyma.07G233800, Glyma.07G237400, Glyma.07G239300, Glyma.07G242200, Glyma.07G242300, Glyma.07G243000, Glyma.07G243400, Glyma.07G246800, Glyma.07G250400, Glyma.07G253100, Glyma.07G253700, Glyma.07G256100,
Glyma.07G256400, Glyma.07G258000, Glyma.07G258700, Glyma.07G258900, Glyma.07G262600, Glyma.07G266600, Glyma.07G267600, Glyma.08G008200, Glyma.08G010000, Glyma.08G013500, Glyma.08G015600, Glyma.08G023000, Glyma.08G023600, Glyma.08G025700, Glyma.08G029800, Glyma.08G034100, Glyma.08G035100, Glyma.08G036300, Glyma.08G038200, Glyma.08G039800, Glyma.08G044600, Glyma.08G045000, Glyma.08G046500, Glyma.08G049000, Glyma.08G052300,
Glyma.08G057200, Glyma.08G064900, Glyma.08G067100, Glyma.08G071900, Glyma.08G081100, Glyma.08G081200, Glyma.08G081700, Glyma.08G082100, Glyma.08G083000, Glyma.08G084500, Glyma.08G084600, Glyma.08G084800, Glyma.08G085500, Glyma.08G094200, Glyma.08G099000, Glyma.08G105900, Glyma.08G107700, Glyma.08G110400, Glyma.08G111400, Glyma.08G117900, Glyma.08G126400, Glyma.08G128500, Glyma.08G132400, Glyma.08G139000, Glyma.08G139100,
Glyma.08G140900, Glyma.08G143200, Glyma.08G151600, Glyma.08G152400, Glyma.08G163400, Glyma.08G165200, Glyma.08G166400, Glyma.08G172500, Glyma.08G174100, Glyma.08G178200, Glyma.08G182500, Glyma.08G184000, Glyma.08G184300, Glyma.08G184400, Glyma.08G191100, Glyma.08G191700, Glyma.08G205800, Glyma.08G208400, Glyma.08G211400, Glyma.08G214600, Glyma.08G215300, Glyma.08G220800, Glyma.08G221100, Glyma.08G222400, Glyma.08G222700,
Glyma.08G229400, Glyma.08G233900, Glyma.08G234800, Glyma.08G237400, Glyma.08G238700, Glyma.08G238900, Glyma.08G239600, Glyma.08G240900, Glyma.08G242700, Glyma.08G246000, Glyma.08G249500, Glyma.08G252400, Glyma.08G252600, Glyma.08G255700, Glyma.08G259200, Glyma.08G260100, Glyma.08G265500, Glyma.08G268300, Glyma.08G273400, Glyma.08G274100, Glyma.08G275400, Glyma.08G279600, Glyma.08G279700, Glyma.08G284900, Glyma.08G287600,
Glyma.08G293200, Glyma.08G293300, Glyma.08G294700, Glyma.08G295500, Glyma.08G297600, Glyma.08G299000, Glyma.08G302000, Glyma.08G310500, Glyma.08G312300, Glyma.08G315400, Glyma.08G316500, Glyma.08G316700, Glyma.08G317300, Glyma.08G317600, Glyma.08G317800, Glyma.08G318500, Glyma.08G321900, Glyma.08G325200, Glyma.08G326800, Glyma.08G327800, Glyma.08G328700, Glyma.08G328900, Glyma.08G334100, Glyma.08G338100, Glyma.08G338500,
Glyma.08G343300, Glyma.08G346700, Glyma.08G347300, Glyma.08G347400, Glyma.08G348000, Glyma.08G350100, Glyma.08G352800, Glyma.08G355100, Glyma.08G356000, Glyma.08G361100, Glyma.09G007900, Glyma.09G009600, Glyma.09G011000, Glyma.09G012600, Glyma.09G014100, Glyma.09G018900, Glyma.09G019700, Glyma.09G020500, Glyma.09G021500, Glyma.09G022000, Glyma.09G022200, Glyma.09G026900, Glyma.09G030000, Glyma.09G031600, Glyma.09G032300,
Glyma.09G034500, Glyma.09G035800, Glyma.09G038600, Glyma.09G038800, Glyma.09G040400, Glyma.09G041400, Glyma.09G046000, Glyma.09G047400, Glyma.09G047500, Glyma.09G050500, Glyma.09G051800, Glyma.09G052900, Glyma.09G056100, Glyma.09G056800, Glyma.09G057700, Glyma.09G058000, Glyma.09G060600, Glyma.09G062600, Glyma.09G065800, Glyma.09G066000, Glyma.09G069600, Glyma.09G070300, Glyma.09G076200, Glyma.09G079500, Glyma.09G080700,
Glyma.09G080900, Glyma.09G082700, Glyma.09G084100, Glyma.09G084700, Glyma.09G086100, Glyma.09G087000, Glyma.09G090700, Glyma.09G095300, Glyma.09G095500, Glyma.09G099000, Glyma.09G103200, Glyma.09G103300, Glyma.09G104200, Glyma.09G104500, Glyma.09G105400, Glyma.09G107900, Glyma.09G110800, Glyma.09G114300, Glyma.09G115400, Glyma.09G117100, Glyma.09G119600, Glyma.09G125500, Glyma.09G129300, Glyma.09G134000, Glyma.09G136800,
Glyma.09G138200, Glyma.09G142600, Glyma.09G142800, Glyma.09G143900, Glyma.09G147200, Glyma.09G148000, Glyma.09G149400, Glyma.09G150100, Glyma.09G155300, Glyma.09G155400, Glyma.09G159100, Glyma.09G160200, Glyma.09G161300, Glyma.09G168000, Glyma.09G168300, Glyma.09G173500, Glyma.09G173900, Glyma.09G175300, Glyma.09G175700, Glyma.09G175800, Glyma.09G178400, Glyma.09G180700, Glyma.09G181400, Glyma.09G184000, Glyma.09G193800,
Glyma.09G197600, Glyma.09G199600, Glyma.09G200100, Glyma.09G202100, Glyma.09G203700, Glyma.09G204300, Glyma.09G204800, Glyma.09G206500, Glyma.09G206700, Glyma.09G206900, Glyma.09G208300, Glyma.09G212800, Glyma.09G217200, Glyma.09G217300, Glyma.09G217400, Glyma.09G217500, Glyma.09G226000, Glyma.09G229900, Glyma.09G234600, Glyma.09G241700, Glyma.09G242100, Glyma.09G242800, Glyma.09G243500, Glyma.09G246000, Glyma.09G247500,
Glyma.09G250900, Glyma.09G254700, Glyma.09G255600, Glyma.09G257300, Glyma.09G259400, Glyma.09G260300, Glyma.09G261000, Glyma.09G261700, Glyma.09G261800, Glyma.09G263500, Glyma.09G272400, Glyma.09G274300, Glyma.09G275600, Glyma.09G281400, Glyma.09G284000, Glyma.09G285300, Glyma.09G286400, Glyma.09G286500, Glyma.10G004200, Glyma.10G006500, Glyma.10G010300, Glyma.10G010900, Glyma.10G017000, Glyma.10G017200, Glyma.10G022800,
Glyma.10G029300, Glyma.10G032700, Glyma.10G033800, Glyma.10G037100, Glyma.10G037900, Glyma.10G038700, Glyma.10G038800, Glyma.10G053800, Glyma.10G055100, Glyma.10G056000, Glyma.10G058200, Glyma.10G060800, Glyma.10G065100, Glyma.10G073500, Glyma.10G073700, Glyma.10G075000, Glyma.10G077600, Glyma.10G078000, Glyma.10G078800, Glyma.10G080000, Glyma.10G081300, Glyma.10G081500, Glyma.10G084100, Glyma.10G090900, Glyma.10G093200,
Glyma.10G101600, Glyma.10G102000, Glyma.10G108300, Glyma.10G111800, Glyma.10G112000, Glyma.10G112200, Glyma.10G112900, Glyma.10G118100, Glyma.10G119000, Glyma.10G120000, Glyma.10G126400, Glyma.10G127100, Glyma.10G128700, Glyma.10G134500, Glyma.10G138800, Glyma.10G139100, Glyma.10G146700, Glyma.10G147000, Glyma.10G148800, Glyma.10G149800, Glyma.10G150800, Glyma.10G152900, Glyma.10G154400, Glyma.10G155700, Glyma.10G156100,
Glyma.10G156500, Glyma.10G158800, Glyma.10G159300, Glyma.10G163400, Glyma.10G165400, Glyma.10G166500, Glyma.10G166600, Glyma.10G175400, Glyma.10G175700, Glyma.10G183300, Glyma.10G183900, Glyma.10G191200, Glyma.10G192200, Glyma.10G192600, Glyma.10G194100, Glyma.10G194200, Glyma.10G196300, Glyma.10G197200, Glyma.10G197900, Glyma.10G198500, Glyma.10G199100, Glyma.10G201500, Glyma.10G204300, Glyma.10G205900, Glyma.10G213800
